Menaquinone biosynthesis in Phenylobacterium haematophilum

Class: Quinol/quinone metabolism. Proteins placed by automatic annotation (unreviewed entries).

Sub-pathway: menaquinol from 1,4-dihydroxy-2-naphthoate
Step 2 of 2: demethylmenaquinone methyltransferase (EC 2.1.1.163); 2-methoxy-6-polyprenyl-1,4-benzoquinol methylase (EC 2.1.1.201). Genes: ubiE (GGQ61_004443, A0A840A7V4)
  a 2-demethylmenaquinol + S-adenosyl-L-methionine = a menaquinol + S-adenosyl-L-homocysteine + H(+) [RHEA:42640]
  a 2-methoxy-6-(all-trans-polyprenyl)benzene-1,4-diol + S-adenosyl-L-methionine = a 5-methoxy-2-methyl-3-(all-trans-polyprenyl)benzene-1,4-diol + S-adenosyl-L-homocysteine + H(+) [RHEA:28286]
